Selenocompound metabolism - Bacillus pacificus
KEGG pathway bpac00450
Organism: Bacillus pacificus (Prokaryotes > Bacteria > Bacilli > Bacillus)
Projected from a reference pathway through KEGG orthologs, so not all of it need apply to this organism.
Only part of this genome's gene assignments is listed here.
Class: Metabolism > Metabolism of other amino acids

Reactions:
* L-Selenocysteine => L-Alanine + Hydrogen selenide. L-Selenocysteine + Reduced acceptor <=> Hydrogen selenide + L-Alanine + Acceptor (R03599, EC 4.4.1.16). Catalysed by cysteine desulfurase / selenocysteine lyase: sufS (LMD38_01915).
* L-Seryl-tRNA(Sec) + Selenophosphoric acid => L-Selenocysteinyl-tRNA(Sec). L-Seryl-tRNA(Sec) + Selenophosphoric acid <=> L-Selenocysteinyl-tRNA(Sec) + Orthophosphate (R08219, EC 2.9.1.1). Catalysed by L-seryl-tRNA(Ser) seleniumtransferase: LMD38_02630.
* Selenate => Adenylyl selenate. ATP + Selenate <=> Diphosphate + Adenylyl selenate (R04929, EC 2.7.7.4). Catalysed by sulfate adenylyltransferase: sat (LMD38_19235).
* L-Selenocysteine => L-Selenocystathionine. O-Phosphorylhomoserine + L-Selenocysteine <=> L-Selenocystathionine + Orthophosphate (R04944, EC 2.5.1.48). Catalysed by cystathionine gamma-synthase: metI (LMD38_05700).
* L-Selenocystathionine => Selenohomocysteine. L-Selenocystathionine + H2O <=> Selenohomocysteine + Ammonia + Pyruvate (R04941, EC 4.4.1.13). Catalysed by cysteine-S-conjugate beta-lyase: metC (LMD38_05695); cysteine-S-conjugate beta-lyase: LMD38_02310.
* Selenohomocysteine => L-Selenomethionine. Selenohomocysteine + 5-Methyltetrahydropteroyltri-L-glutamate <=> L-Selenomethionine + Tetrahydropteroyltri-L-glutamate (R09365, EC 2.1.1.13, 2.1.1.14). Catalysed by 5-methyltetrahydrofolate--homocysteine methyltransferase: metH (LMD38_05710); 5-methyltetrahydropteroyltriglutamate--homocysteine methyltransferase: metE (LMD38_07090); methionine synthase / methylenetetrahydrofolate reductase (NADH): LMD38_05705.
* L-Selenomethionine => Methaneselenol. L-Selenomethionine + H2O <=> Methaneselenol + Ammonia + 2-Oxobutanoate (R04770, EC 4.4.1.11). Catalysed by methionine-gamma-lyase: megL (LMD38_03635).
* L-Selenomethionine => Selenomethionyl-tRNA(Met). ATP + L-Selenomethionine + tRNA(Met) <=> AMP + Diphosphate + Selenomethionyl-tRNA(Met) (R04773, EC 6.1.1.10). Catalysed by methionyl-tRNA synthetase: metG (LMD38_01620), metG (LMD38_26050).
* L-Selenocysteine => L-Selenocystathionine. O-Succinyl-L-homoserine + L-Selenocysteine <=> L-Selenocystathionine + Succinate (R04946, EC 2.5.1.48). Catalysed by cystathionine gamma-synthase: metI.
* Selenite => Hydrogen selenide. Hydrogen selenide + 3 NADP+ + 3 H2O <=> Selenite + 3 NADPH + 5 H+ (R03596, EC 1.8.1.9). Catalysed by thioredoxin reductase (NADPH): trxB (LMD38_01150).
* Methylselenic acid => Methaneselenol. 2 NADPH + 2 H+ + Methylselenic acid <=> 2 NADP+ + 2 H2O + Methaneselenol (R09372, EC 1.8.1.9). Catalysed by thioredoxin reductase (NADPH): trxB.
